TXNL4B
Organism: Homo sapiens
Evidence: text mining, prediction, high-throughput screens or automatic expansion of pathway diagrams; not curated as such by hand
Identifier: Q9NX01
Protein name: Thioredoxin-like protein 4B

Text-mined or predicted regulation:
Transcription factors without a cited paper, each regulates transcription of TXNL4B: CEBPA, HNF4A [PAZAR, DoRothEA confidence D]; SP2 [ReMap, DoRothEA confidence D]; YY1 [ENCODE-proximal]